Carbohydrate metabolism

Organism: Theobroma cacao
Source: Plant Reactome R-TCA-2883407; GO: carbohydrate metabolic process (GO:0005975)

Inferred computationally, by protein orthology, from the curated rice pathway; names of forms and residue numbers follow that pathway's proteins.

Part of: Metabolism and regulation
Sub-pathways:
- CMP-KDO biosynthesis II (from D-arabinose 5-phosphate)
- Cytosolic glycolysis
- Plastid glycolysis
- Calvin cycle
- Dolichyl-diphosphooligosaccharide biosynthesis
- Stachyose biosynthesis
- Cellulose biosynthesis
- Starch biosynthesis
- Sucrose biosynthesis
- GDP-D-rhamnose biosynthesis
- GDP-L-fucose biosynthesis I (from GDP-D-mannose)
- GDP-mannose metabolism
- Peptidoglycan biosynthesis I
- UDP-D-glucuronate biosynthesis (from myo-inositol)
- UDP-D-xylose biosynthesis
- UDP-L-arabinose biosynthesis and transport
- UDP-D-apiose biosynthesis
- Fructan biosynthesis
- Galactose degradation II
- Glycerol degradation I
- Mannose degradation
- Trehalose biosynthesis I
- Trehalose degradation II
- Xylan biosynthesis
- Xyloglucan biosynthesis
- Xylogalacturonan biosynthesis
- Xylose degradation

Participating genes (sub-pathways included) (155): TCM_000230, TCM_000817, TCM_001850, TCM_002011, TCM_002268, TCM_002473, TCM_002474, TCM_002492, TCM_003898, TCM_003941, TCM_004448, TCM_004698, TCM_004744, TCM_004983, TCM_005381, TCM_005530, TCM_005533, TCM_005879, TCM_006694, TCM_006856, TCM_007365, TCM_007604, TCM_007977, TCM_008998, TCM_009872, TCM_009873, TCM_010274, TCM_010757, TCM_010816, TCM_010948, TCM_010981, TCM_011284, TCM_011308, TCM_011487, TCM_011574, TCM_011656, TCM_012026, TCM_012342, TCM_012876, TCM_014094, TCM_014095, TCM_014107, TCM_014167, TCM_014583, TCM_014931, TCM_014935, TCM_015041, TCM_015424, TCM_015612, TCM_015697, TCM_016024, TCM_016202, TCM_016268, TCM_016477, TCM_016527, TCM_016537, TCM_016541, TCM_016637, TCM_016775, TCM_016942, TCM_016989, TCM_017080, TCM_017163, TCM_017432, TCM_017585, TCM_018569, TCM_018716, TCM_018959, TCM_019124, TCM_019440, TCM_019454, TCM_020234, TCM_020273, TCM_020367, TCM_020551, TCM_021405, TCM_021565, TCM_021778, TCM_021792, TCM_022098, TCM_022379, TCM_022382, TCM_022455, TCM_022491, TCM_023137, TCM_024496, TCM_024713, TCM_024718, TCM_025324, TCM_025753, TCM_026264, TCM_026379, TCM_026593, TCM_026967, TCM_026979, TCM_026984, TCM_027288, TCM_028936, TCM_028939, TCM_029533, TCM_029592, TCM_029661, TCM_030182, TCM_030183, TCM_030230, TCM_030571, TCM_030827, TCM_030978, TCM_031454, TCM_032130, TCM_033351, TCM_033353, TCM_033846, TCM_033871, TCM_034022, TCM_034083, TCM_034218, TCM_034384, TCM_034424, TCM_034484, TCM_034589, TCM_034608, TCM_034845, TCM_035220, TCM_036774, TCM_036835, TCM_037018, TCM_037168, TCM_037464, TCM_037468, TCM_037734, TCM_038068, TCM_038167, TCM_038394, TCM_038407, TCM_038450, TCM_038491, TCM_038567, TCM_038599, TCM_038901, TCM_040795, TCM_041534, TCM_041693, TCM_041830, TCM_042607, TCM_042615, TCM_042755, TCM_042808, TCM_043154, TCM_043268, TCM_043341, TCM_043427, TCM_044430, TCM_045339, TCM_046907